Organism: Colius striatus. Proteins placed by automatic annotation (unreviewed entries).

Sub-pathway: hypotaurine from L-cysteine
Step 1 of 2: cysteine dioxygenase (EC 1.13.11.20). Genes: N325_01538 (A0A091KAF7)
  L-cysteine + O2 = 3-sulfino-L-alanine + H(+) [RHEA:20441]

Pathway: taurine biosynthesis (organosulfur biosynthesis) in Colius striatus.
